Organism: Hahella chejuensis KCTC 2396. Proteins placed by automatic annotation (unreviewed entries).

Sub-pathway: XMP from IMP
Step 1 of 1: IMP dehydrogenase (EC 1.1.1.205). Genes: guaB (HCH_04943, Q2SCJ2)
  IMP + NAD(+) + H2O = XMP + NADH + H(+) [RHEA:11708]

Pathway: XMP biosynthesis via de novo pathway (purine metabolism) in Hahella chejuensis KCTC 2396.
